Adenosylcobalamin biosynthesis in Thermoleophilum album

Class: Cofactor biosynthesis. Proteins placed by automatic annotation (unreviewed entries).

Sub-pathway: cob(II)yrinate a,c-diamide from precorrin-2 (aerobic route)
Step 9 of 10: hydrogenobyrinic acid a,c-diamide synthase (glutamine-hydrolyzing) (EC 6.3.5.9). Genes: cobB (SAMN02745716_1233, A0A1H6FRP4)
  hydrogenobyrinate + 2 L-glutamine + 2 ATP + 2 H2O = hydrogenobyrinate a,c-diamide + 2 L-glutamate + 2 ADP + 2 phosphate + 2 H(+) [RHEA:12544]

Sub-pathway: cob(II)yrinate a,c-diamide from sirohydrochlorin (anaerobic route)
Step 6 of 10: cobalt-precorrin-5B (C(1))-methyltransferase (EC 2.1.1.195). Genes: cbiD (SAMN02745716_1226, A0A1H6FRR7)
  Co-precorrin-5B + S-adenosyl-L-methionine = Co-precorrin-6A + S-adenosyl-L-homocysteine [RHEA:26285]

Sub-pathway: adenosylcobalamin from cob(II)yrinate a,c-diamide
Step 2 of 7: corrinoid adenosyltransferase (EC 2.5.1.17). Genes: SAMN02745716_1368 (A0A1H6FU13)
  2 cob(II)yrinate a,c diamide + reduced [electron-transfer flavoprotein] + 2 ATP = 2 adenosylcob(III)yrinate a,c-diamide + 2 triphosphate + oxidized [electron-transfer flavoprotein] + 3 H(+) [RHEA:11528]
  2 cob(II)alamin + reduced [electron-transfer flavoprotein] + 2 ATP = 2 adenosylcob(III)alamin + 2 triphosphate + oxidized [electron-transfer flavoprotein] + 3 H(+) [RHEA:28671]
Step 7 of 7: adenosylcobinamide-GDP ribazoletransferase (EC 2.7.8.26). Genes: cobS (SAMN02745716_1267, A0A1H6FV78)
  alpha-ribazole + adenosylcob(III)inamide-GDP = adenosylcob(III)alamin + GMP + H(+) [RHEA:16049]
  alpha-ribazole 5'-phosphate + adenosylcob(III)inamide-GDP = adenosylcob(III)alamin 5'-phosphate + GMP + H(+) [RHEA:23560]

Not placed at a step:
Other members. Genes: SAMN02745716_1223 (A0A1H6FRQ8), SAMN02745716_1232 (A0A1H6FRU1), cobQ (SAMN02745716_1256, A0A1H6FRZ8), SAMN02745716_1222 (A0A1H6FSV1), SAMN02745716_1225 (A0A1H6FSW4), SAMN02745716_1228 (A0A1H6FSX0), SAMN02745716_1231 (A0A1H6FSX5), cobD (SAMN02745716_1257, A0A1H6FU32)
